MapMan bin: Protein modification > phosphorylation > protein kinase (TTK)
Species: Trifolium pratense
Database: MapMan bin assignment (PLAZA 5.0)
Identifier: 18.4.16
Parent bin: Protein modification > phosphorylation

Genes assigned to this bin (2):
- TPR.G8515
- TPR.G22340
